Jatropha curcas (marce2336/JcLipidWorflow): Myo-Inositol metabolism
Organism: Jatropha curcas
5 reactions and 7 genes.

1. myo-Inositol-1-phosphate synthase (MI1PS), EC 5.5.1.4
   D-Glucose 6-phosphate => myo-Inositol 3-monophosphate  (cytosol)
   Genes: MIPS

2. myo-Inositol-phosphate phosphohydrolase (MIPP), EC 3.1.3.25
   myo-Inositol 3-monophosphate + H2O => myo-Inositol + Hydrogen phosphate  (cytosol)
   Genes: 105638823 or IMPL2

3. myo-Inositol oxygenase (MOO), EC 1.13.99.1
   myo-Inositol + O2 => D-Glucuronate + H2O + H+  (cytosol)
   Genes: LOC105631515 or LOC105637808

4. Glucuronokinase (DGK), EC 2.7.1.43
   ATP + D-Glucuronate + 2 H+ <=> D-Glucuronate-1-phosphate + ADP  (cytosol)
   Genes: LOC105633798

5. UTP-Glucuronate uridyltransferase (UGPUT), EC 2.7.7.64
   UTP + D-Glucuronate-1-phosphate + H2O <=> UDP-glucuronate + 2 Hydrogen phosphate + 3 H+  (cytosol)
   Genes: USP

Genes: USP, LOC105633798, LOC105631515, LOC105637808, 105638823, IMPL2, MIPS